L-tryptophan biosynthesis in Gracilibacillus ureilyticus

Class: Amino-acid biosynthesis. Proteins placed by automatic annotation (unreviewed entries).

Sub-pathway: L-tryptophan from chorismate
Step 1 of 5: anthranilate synthase (EC 4.1.3.27). Genes: trpE (SAMN04487944_11278, A0A1H9SZ68)
  chorismate + L-glutamine = anthranilate + pyruvate + L-glutamate + H(+) [RHEA:21732]
Step 2 of 5: anthranilate phosphoribosyltransferase (EC 2.4.2.18). Genes: trpD (SAMN04487944_11276, A0A1H9SZ11)
  N-(5-phospho-beta-D-ribosyl)anthranilate + diphosphate = 5-phospho-alpha-D-ribose 1-diphosphate + anthranilate [RHEA:11768]
Step 3 of 5: phosphoribosylanthranilate isomerase (EC 5.3.1.24). Genes: trpF (SAMN04487944_11274, A0A1H9T023)
  N-(5-phospho-beta-D-ribosyl)anthranilate = 1-(2-carboxyphenylamino)-1-deoxy-D-ribulose 5-phosphate [RHEA:21540]
Step 4 of 5: indole-3-glycerol-phosphate synthase (EC 4.1.1.48). Genes: trpC (SAMN04487944_11275, A0A1H9T046)
  1-(2-carboxyphenylamino)-1-deoxy-D-ribulose 5-phosphate + H(+) = (1S,2R)-1-C-(indol-3-yl)glycerol 3-phosphate + CO2 + H2O [RHEA:23476]
Step 5 of 5: tryptophan synthase (EC 4.2.1.20). Genes: trpA (SAMN04487944_11272, A0A1H9SYZ1), trpB (SAMN04487944_11273, A0A1H9SZZ6)
  (1S,2R)-1-C-(indol-3-yl)glycerol 3-phosphate + L-serine = D-glyceraldehyde 3-phosphate + L-tryptophan + H2O [RHEA:10532]
